# Cationic antimicrobial peptide (CAMP) resistance - Sideroxydans sp. CL21
KEGG pathway side01503
Organism: Sideroxydans sp. CL21 (Prokaryotes > Bacteria > Pseudomonadota > Betaproteobacteria)
Genes are placed on KEGG's reference pathway by orthology. The organism may not use every step.
Class: Human Diseases > Drug resistance: antimicrobial

Genes
* source:FIG (SIDCL21_1400): ID:fig|6666666.470149.peg.1400 [K13014; EC 3.5.1.-]
* source:FIG (SIDCL21_2175): ID:fig|6666666.470149.peg.2175 [K04771; EC 3.4.21.107]
* source:FIG (SIDCL21_1686): ID:fig|6666666.470149.peg.1686 [K12340]
